Organism: Erigeron canadensis
Source: MapMan bin assignment (PLAZA 5.0)

Genes assigned to this bin (2):
- ECA236G2624
- ECA247G3763

MapMan bin: Protein homeostasis > autophagy > phagophore expansion > membrane shuttling > ATG9-2-18 membrane-recruiting complex > component ATG9
Identifier: 19.3.3.5.1.1
Parent bin: Protein homeostasis > autophagy > phagophore expansion > membrane shuttling > ATG9-2-18 membrane-recruiting complex
